Cell cycle organisation > cytokinesis > preprophase microtubule organization > TON1-TRM-PP2A (TTP) preprophase band formation complex > catalytic component PP2A-phosphatase
Carica papaya, MapMan bin assignment (PLAZA 5.0)

Identifier: 13.4.1.2.3
Parent bin: Cell cycle organisation > cytokinesis > preprophase microtubule organization > TON1-TRM-PP2A (TTP) preprophase band formation complex

Genes assigned to this bin (2):
- Cpa.g.sc85.31
- Cpa.g.sc119.77
